16bestgem Pythium ultimum: L-Ndelta-acetylornithine biosynthesis
Organism: Globisporangium ultimum
6 reactions and 8 genes.

reaction | equation | compartment | EC | gene rule | PMID
L-Arginine amidinohydrolase | H2O + L-arginine ⇌ urea + L-ornithine | cytosol | - | (PYU1_T007592) or (PYU1_T007591) or (PYU1_T014854) | -
Ornithine--oxo-glutarate aminotransferase | L-ornithine + 2-oxoglutarate ⇌ L-glutamate + L-glutamate-5-semialdehyde | cytosol | - | (PYU1_T001666) or (PYU1_T001296) | -
ATP:L-glutamate 5-phosphotransferase | L-glutamate + ATP → γ-L-glutamyl 5-phosphate + ADP | cytosol | - | (PYU1_T004881 and PYU1_T010244) or (PYU1_T010244) or (PYU1_T004881) | -
L-Glutamate-5-semialdehyde:NADP+ 5-oxidoreductase (phosphorylationg) | γ-L-glutamyl 5-phosphate + NADPH + H+ → L-glutamate-5-semialdehyde + phosphate + NADP+ | cytosol | - | (PYU1_T004881 and PYU1_T010244) or (PYU1_T010244) or (PYU1_T004881) | -
L-glutamate 5-semialdehyde dehydratase (spontaneous) | H+ + H2O + (S)-1-pyrroline-5-carboxylate ⇌ L-glutamate-5-semialdehyde | cytosol | - | - | -
RXN-14903 | L-proline + an electron-transfer quinone → an electron-transfer quinol + H+ + (S)-1-pyrroline-5-carboxylate | cytosol | - | PYU1_T005731 | -